Vancomycin resistance - Shewanella khirikhana
KEGG pathway skh01502
Organism: Shewanella khirikhana (Prokaryotes > Bacteria > other Gammaproteobacteria > Shewanella)
The steps and any description are KEGG's general ones. This genome's genes are matched to them by orthology.
Class: Human Diseases > Drug resistance: antimicrobial

Vancomycin (VCM) is a glycopeptide antibiotic agent that inhibits the synthesis of peptidolgycan in the production of bacterial cell walls. It is active in most Gram-positive bacteria and acts by binding to the D-Ala-D-Ala C-terminus of pentapeptide, thus blocking the addition of subunits to the peptidoglycan backbone. The resistance to VCM was first described among enterococci in the late 1980s in Europe. Subsequently, vancomycin-resistant enteococci (VRE) have been observed in many countries. The genes encoding resistance are carried on plasmids that can tranfer themselves from cell to cell and on tranponsons that can jump from plamids to the chromosome. Up to now, at least six resistance operon types are characterized, namely VanA, VanB, VanC, VanD, VanE and VanG. The VanA and VanB operons are detected on plasmids or in the chromosome, whereas the rest are found in the chromosome. In addition, Streptomyces, which is non-pathogenic, non-glycopeptide-producing actinomycete, also shows high-level resistance to VCM. In Streptomyces, novel genes (vanK and vanJ) are characterized with no counterparts found in the resistance clusters of pathogenic bacteria. The expression of vancomycin resistance pathway is induced by the VanS-VanR two component system, and D-Ala-D-Lac or D-Ala-D-Ser dipsipeptides are formed in place of D-Ala-D-Ala dipeptide. Thus, VCM cannot bind to pentadepsipeptide[D-Lac] or pentadepsipeptide[D-Ser]. The D-Ala-D-Lac variation shows high levels of resistance to VCM, especially in VanA type, wheras the D-Ala-D-Ser variation shows low levels of resistance. The modified pepidoglycan can interact with cross-linking enzymes (PBPs), thus cell wall is successfully formed.

[Genes]
* ddl_1 (STH12_01593): D-alanine--D-alanine ligase [K01921; EC 6.3.2.4]
* alr (STH12_02977): Alanine racemase, biosynthetic [K01775; EC 5.1.1.1]
* murF (STH12_04040): UDP-N-acetylmuramoyl-tripeptide--D-alanyl-D-alanine ligase [K01929; EC 6.3.2.10]
* mraY (STH12_04041): Phospho-N-acetylmuramoyl-pentapeptide-transferase [K01000; EC 2.7.8.13]
* murG (STH12_04044): UDP-N-acetylglucosamine--N-acetylmuramyl-(pentapeptide) pyrophosphoryl-undecaprenol N-acetylglucosamine transferase [K02563; EC 2.4.1.227]
